One subsystem of EMBL GEMs Rhodococcus marinonascens NBRC 14363, a genome-scale metabolic model of Rhodococcus marinonascens NBRC 14363: 34 reactions and 21 genes.
The model file names no subsystems; reactions are grouped by the subsystem or pathway that their identifiers have in BiGG, VMH, KEGG or MetaCyc, so a group may be only a fragment of its pathway.

- 4-Aminobutanoate [extracellular space] + H+ [extracellular space] ⇌ 4-Aminobutanoate [cytosol] + H+ [cytosol]. 4 aminobutyrate reversible transport in via proton symport, encoded by WP_072690775.1.
- Acetaldehyde [extracellular space] ⇌ Acetaldehyde [cytosol]. Acetaldehyde reversible transport, spontaneous (no gene).
- L-Alanine [extracellular space] + H+ [extracellular space] ⇌ L-Alanine [cytosol] + H+ [cytosol]. L alanine reversible transport via proton symport, encoded by WP_072691422.1 or WP_072691457.1.
- D Arabinose [extracellular space] ⇌ D Arabinose [cytosol]. D arabinose reversible transport, no gene assigned.
- L-Arginine [extracellular space] + H+ [extracellular space] → L-Arginine [cytosol] + H+ [cytosol]. L arganine reversible transport via proton symport, encoded by WP_072687501.1 or WP_072687938.1.
- L-Arginine [extracellular space] ⇌ L-Arginine [cytosol]. ARGtiDF, encoded by WP_072689538.1.
- Choline [extracellular space] + H+ [extracellular space] ⇌ Choline [cytosol] + H+ [cytosol]. Choline transport via proton symport, encoded by WP_084721680.1.
- CO2 [extracellular space] ⇌ CO2 [cytosol]. CO2 transporter via diffusion, spontaneous (no gene).
- Carbon monoxide [cytosol] ⇌ Carbon monoxide [extracellular space]. CO transporter via diffusion, no gene assigned.
- Cytidine [extracellular space] + Sodium [extracellular space] → Cytidine [cytosol] + Sodium [cytosol]. Cytidine transport in via sodium symport, no gene assigned.
- H+ [extracellular space] + D-Lactate [extracellular space] ⇌ H+ [cytosol] + D-Lactate [cytosol]. D lactate transport via proton symport, no gene assigned.
- D-Glyceraldehyde [extracellular space] ⇌ D-Glyceraldehyde [cytosol]. Glyceraldehyde facilitated diffusion, encoded by WP_072690360.1.
- Glycerol [cytosol] ⇌ Glycerol [extracellular space]. Glycerol transport via channel, encoded by WP_072690360.1.
- Glycine [extracellular space] + H+ [extracellular space] ⇌ Glycine [cytosol] + H+ [cytosol]. Glycine reversible transport via proton symport, encoded by WP_072691422.1.
- Guanine [extracellular space] ⇌ Guanine [cytosol]. Guanine transport, no gene assigned.
- Guanine [extracellular space] + H+ [extracellular space] → Guanine [cytosol] + H+ [cytosol]. Guanine reversible transport via proton symport, encoded by WP_072687154.1.
- H2O [extracellular space] ⇌ H2O [cytosol]. H2O transport via diffusion, encoded by WP_072688482.1 (can also be spontaneous).
- Hydrogen sulfide [extracellular space] ⇌ Hydrogen sulfide [cytosol]. H2St, spontaneous (no gene).
- H+ [extracellular space] + Hypoxanthine [extracellular space] → H+ [cytosol] + Hypoxanthine [cytosol]. Hypoxanthine reversible transport via proton symport, encoded by WP_072687154.1.
- H+ [extracellular space] + Potassium [extracellular space] → H+ [cytosol] + Potassium [cytosol]. Potassium reversible transport  via proton symport, encoded by WP_072691237.1.
- H+ [extracellular space] + Lactose [extracellular space] ⇌ H+ [cytosol] + Lactose [cytosol]. Lactose transport via proton symport, no gene assigned.
- L-Lysine [extracellular space] ⇌ L-Lysine [cytosol]. LYStiDF, encoded by WP_072689538.1.
- Sodium [cytosol] + H+ [extracellular space] → H+ [cytosol] + Sodium [extracellular space]. Sodium proton antiporter  HNA is 11, encoded by WP_072690999.1 or WP_072691000.1 or WP_072691022.1 or WP_072691231.1 or WP_084721930.1.
- Ammonium [extracellular space] ⇌ Ammonium [cytosol]. Ammonia reversible transport, encoded by WP_072687721.1 (can also be spontaneous).
- Nitric oxide [extracellular space] ⇌ Nitric oxide [cytosol]. NO transport (diffusion), no gene assigned.
- O2 [extracellular space] ⇌ O2 [cytosol]. O2 transport  diffusion, spontaneous (no gene).
- Ornithine [extracellular space] ⇌ Ornithine [cytosol]. Ornithine transport via diffusion, encoded by WP_072689538.1.
- H+ [extracellular space] + (R)-Pantothenate [extracellular space] ⇌ H+ [cytosol] + (R)-Pantothenate [cytosol]. Pantothenate reversible transport via proton symport, encoded by WP_072691226.1.
- H+ [extracellular space] + L-Proline [extracellular space] ⇌ H+ [cytosol] + L-Proline [cytosol]. L proline reversible transport via proton symport, encoded by WP_072687856.1.
- H+ [extracellular space] + Putrescine [extracellular space] → H+ [cytosol] + Putrescine [cytosol]. Putrescine transport in via proton symport, reversible, no gene assigned.
- Spermidine [cytosol] + H+ [extracellular space] → H+ [cytosol] + Spermidine [extracellular space]. Spermidine transport out via proton antiport, encoded by WP_072691495.1.
- H+ [extracellular space] + Succinate [extracellular space] ⇌ H+ [cytosol] + Succinate [cytosol]. Succinate transport via proton symport, encoded by WP_084721604.1.
- Urea [extracellular space] ⇌ Urea [cytosol]. Urea transport via facilitate diffusion, encoded by WP_072690360.1.
- H+ [extracellular space] + Xanthosine [extracellular space] ⇌ H+ [cytosol] + Xanthosine [cytosol]. Xanthosine transport in via proton symport, no gene assigned.

Subsystem: Transport, extracellular